Mycobacterium leprae MRHRU-235-G

Carbohydrate-active enzymes of this genome, by CAZy family (locus or protein name [GenBank protein]).
Taxonomy ID: 1769
Lineage: cellular organisms; Bacteria; Bacillati; Actinomycetota; Actinomycetes; Mycobacteriales; Mycobacteriaceae; Mycobacterium
Glycoside Hydrolases (GH) in 11 proteins; GlycosylTransferases (GT) in 28 proteins; Carbohydrate Esterases (CE) in 7 proteins

GH3
  DIJ64_14340 (fragment) [AWV48817.1]
  DIJ64_14135 [AWV48788.1]
GH13
  DIJ64_11205 (fragment) [AWV48425.1]
  DIJ64_14625 (fragment) [AWV48857.1]
GH57
  DIJ64_09405 [AWV48196.1]
GH65
  DIJ64_02080 [AWV47317.1]
GH183
  DIJ64_13725 [AWV48731.1]
  DIJ64_12740 [AWV49126.1]
GHnc
  DIJ64_11100 [AWV48415.1]
  DIJ64_11755 [AWV48487.1]
  DIJ64_06455 [AWV47836.1]
GT1
  DIJ64_05285 [AWV47697.1]
  DIJ64_12915 [AWV48639.1]
GT2
  DIJ64_04105 [AWV47558.1]
  DIJ64_00585 [AWV48918.1]
  DIJ64_00480 [AWV47093.1]
  DIJ64_01100 [AWV47184.1]
  DIJ64_07870 [AWV48011.1]
GT4
  DIJ64_02425 [AWV47357.1]
  DIJ64_09410 [AWV48197.1]
  DIJ64_13435 (MshA) [AWV49139.1]
  DIJ64_04790 [AWV47638.1]
  DIJ64_14220 [AWV48797.1]
GT20
  DIJ64_12365 [AWV48558.1]
GT28
  DIJ64_04930 (MurG) [AWV47658.1]
GT39
  DIJ64_01015 [AWV48926.1]
GT51
  DIJ64_12655 [AWV48601.1]
  DIJ64_14820 [AWV49159.1]
GT53
  DIJ64_00540 [AWV47103.1]
  DIJ64_00555 [AWV47106.1]
  DIJ64_00545 [AWV47104.1]
GT81
  DIJ64_05650 [AWV47745.1]
GT83
  DIJ64_07585 [AWV47975.1]
GT85
  DIJ64_00560 [AWV47107.1]
GT87
  DIJ64_08240 [AWV48059.1]
  DIJ64_04825 [AWV47645.1]
GT89
  DIJ64_00495 [AWV48916.1]
GT119
  DIJ64_04925 (FtsW) [AWV49000.1]
  DIJ64_00100 [AWV47034.1]
CE1
  DIJ64_00500 [AWV47096.1]
  DIJ64_00505 [AWV47097.1]
  DIJ64_11095 [AWV48414.1]
  DIJ64_14610 [AWV48855.1]
CE4
  DIJ64_10710 [AWV48358.1]
CE14
  DIJ64_13155 (McA) [AWV48665.1]
  DIJ64_08195 (MshB) [AWV48055.1]